Reactions with no subsystem in Schizocladia ischiensis (part 12 of 12)
Subsystem of phaeogem Schizocladia ischiensis, a genome-scale metabolic model of Schizocladia ischiensis. It holds 1153 reactions and 3565 genes.

1100. thiol oxidase (THIOL-OXIDASE-RXN)
   dioxygen + 2 R'C(R)SH → R'C(R)S-S(R)CR' + hydrogen peroxide  (cytosol)
   Genes: (S_ischiensis_contig13_3134_1) or (S_ischiensis_contig37_11290_1) or (S_ischiensis_contig10_1564_1) or (S_ischiensis_contig14_3306_1) or (S_ischiensis_contig1_784_1) or (S_ischiensis_contig30_9717_1) or (S_ischiensis_contig10_1563_1) or (S_ischiensis_contig37_11291_1 and S_ischiensis_contig37_11290_1) or (S_ischiensis_contig11_1976_1) or (S_ischiensis_contig37_11291_1) or (S_ischiensis_contig10_1563_1 and S_ischiensis_contig10_1564_1)

1101. 6-thiopurine transmethylase (THIOPURINE-S-METHYLTRANSFERASE-RXN)
   S-adenosyl-L-methionine + a thiopurine → S-adenosyl-L-homocysteine + a thiopurine S-methylether + H+  (cytosol)
   Genes: (S_ischiensis_contig10_1496_1) or (S_ischiensis_contig40_12460_1)

1102. Copper export via ATPase (TRANS-RXN-178)
   Cu2+ [cytosol] + ATP [cytosol] + H2O [cytosol] → Cu2+ [extracellular] + ADP [cytosol] + phosphate [cytosol] + H+ [cytosol]
   Genes: (S_ischiensis_contig4_12000_1) or (S_ischiensis_contig34_10561_1) or (S_ischiensis_contig46_13380_1) or (S_ischiensis_contig4_12000_1 and S_ischiensis_contig46_13380_1)

1103. P-type calcium transporter (TRANS-RXN-194)
   Ca2+ [cytosol] + ATP [cytosol] + H2O [cytosol] → Ca2+ [extracellular] + ADP [cytosol] + phosphate [cytosol] + H+ [cytosol]
   Genes: (S_ischiensis_contig46_13560_1) or (S_ischiensis_contig10_1439_1) or (S_ischiensis_contig1_1039_1) or (S_ischiensis_contig41_12565_1) or (S_ischiensis_contig27_8293_1) or (S_ischiensis_contig34_10600_1) or (S_ischiensis_contig85_20173_1) or (S_ischiensis_contig43_12995_1) or (S_ischiensis_contig27_8296_1) or (S_ischiensis_contig19_5016_1) or (S_ischiensis_contig13_3043_1) or (S_ischiensis_contig27_8291_1) or (S_ischiensis_contig46_13558_1) or (S_ischiensis_contig27_8295_1) or (S_ischiensis_contig46_13559_1) or (S_ischiensis_contig13_3054_1) or (S_ischiensis_contig46_13380_1) or (S_ischiensis_contig27_8294_1) or (S_ischiensis_contig4_11843_1) or (S_ischiensis_contig4_12000_1 and S_ischiensis_contig46_13380_1) or (S_ischiensis_contig27_8293_1 and S_ischiensis_contig27_8294_1) or (S_ischiensis_contig46_13558_1 and S_ischiensis_contig46_13559_1 and S_ischiensis_contig46_13560_1) or (S_ischiensis_contig113_2452_1) or (S_ischiensis_contig2_5482_1)

1104. P-type potassium transmembrane transporter (TRANS-RXN-2)
   ATP [cytosol] + H2O [cytosol] + K+ [extracellular] → ADP [cytosol] + phosphate [cytosol] + H+ [cytosol] + K+ [cytosol]
   Genes: (S_ischiensis_contig30_9725_1) or (S_ischiensis_contig69_17924_1)

1105. TRANS-RXN-366
   ATP [cytosol] + cefoperazone [cytosol] + H2O [cytosol] → ADP [cytosol] + cefoperazone [extracellular] + phosphate [cytosol] + H+ [cytosol]
   Genes: (S_ischiensis_contig6_16745_1) or (S_ischiensis_contig3_9277_1) or (S_ischiensis_contig33_10295_1) or (S_ischiensis_contig3_9221_1)

1106. pyrophosphate hydrolysis-driven proton transmembrane transporter (TRANS-RXN-370)
   diphosphate [cytosol] + H2O [cytosol] → H+ [extracellular] + 2 phosphate [cytosol]
   Genes: (S_ischiensis_contig22_6598_1) or (S_ischiensis_contig6_16590_1) or (S_ischiensis_contig6_16590_1 and S_ischiensis_contig6_16591_1)

1107. TRANS-RXN0-268
   H2O [cytosol] + ATP [cytosol] + L-alanyl-γ-D-glutamyl-meso-diaminopimelate [extracellular] → L-alanyl-γ-D-glutamyl-meso-diaminopimelate [cytosol] + ADP [cytosol] + phosphate [cytosol] + H+ [cytosol]
   Genes: S_ischiensis_contig7_17942_1

1108. -C-C-A pyrophosphorylase (TRNA-CYTIDYLYLTRANSFERASE-RXN)
   a tRNA precursor + 2 CTP + ATP → a tRNA containing a 3' CCA end + 3 diphosphate  (cytosol)
   Genes: (S_ischiensis_contig2_5313_1) or (S_ischiensis_contig40_12396_1) or (S_ischiensis_contig2_5313_1 and S_ischiensis_contig40_12396_1)

1109. 7-methylguanine transfer ribonucleate methylase (TRNA-GUANINE-N7--METHYLTRANSFERASE-RXN)
   S-adenosyl-L-methionine + a guanine46 in tRNA → an N7-methylguanine46 in tRNA + S-adenosyl-L-homocysteine  (cytosol)
   Genes: (S_ischiensis_contig76_18916_1) or (S_ischiensis_contig13_2883_1) or (S_ischiensis_contig2_5182_1) or (S_ischiensis_contig2_5215_1) or (S_ischiensis_contig38_11556_1)

1110. PSUI (TRNA-PSEUDOURIDINE-SYNTHASE-I-RXN)
   a uridine38-40 in tRNA → a pseudouridine38-40 in tRNA  (cytosol)
   Genes: (S_ischiensis_contig16_4173_1 and S_ischiensis_contig16_4172_1) or (S_ischiensis_contig4_11969_1) or (S_ischiensis_contig28_8500_1) or (S_ischiensis_contig1_882_1) or (S_ischiensis_contig16_4172_1) or (S_ischiensis_contig68_17731_1) or (S_ischiensis_contig36_11057_1 and S_ischiensis_contig68_17731_1) or (S_ischiensis_contig49_14042_1) or (S_ischiensis_contig5_14217_1) or (S_ischiensis_contig9_20626_1 and S_ischiensis_contig9_20627_1) or (S_ischiensis_contig87_20284_1) or (S_ischiensis_contig4_11906_1) or (S_ischiensis_contig36_11057_1)

1111. 5-methyluridine54 tRNA methyltransferase (TRNA-URACIL-5--METHYLTRANSFERASE-RXN)
   a uracil54 in tRNA + S-adenosyl-L-methionine → S-adenosyl-L-homocysteine + H+ + a 5-methyluracil54 in tRNA  (cytosol)
   Genes: (S_ischiensis_contig30_9636_1) or (S_ischiensis_contig25_7744_1) or (S_ischiensis_contig74_18736_1 and S_ischiensis_contig63_17127_1)

1112. 1.5.5.1-RXN-YEAST
   a reduced electron-transfer flavoprotein + ubiquinone-6 → an oxidized electron-transfer flavoprotein + ubiquinol-6 + H+  (cytosol)
   Genes: (S_ischiensis_contig11_1980_1 and S_ischiensis_contig4_12264_1) or (S_ischiensis_contig12_2748_1) or (S_ischiensis_contig4_12263_1) or (S_ischiensis_contig23_7051_1) or (S_ischiensis_contig3_9177_1 and S_ischiensis_contig3_9174_1 and S_ischiensis_contig3_9173_1) or (S_ischiensis_contig4_12264_1) or (S_ischiensis_contig11_1979_1 and S_ischiensis_contig11_1980_1 and S_ischiensis_contig4_12264_1 and S_ischiensis_contig4_12263_1)

1113. glutaryl coenzyme A dehydrogenase (GLUTARYL-COA-DEHYDROGENASE-RXN)
   glutaryl-CoA + an oxidized electron-transfer flavoprotein + 2 H+ → crotonyl-CoA + CO2 + a reduced electron-transfer flavoprotein  (cytosol)
   Genes: (S_ischiensis_contig13_3000_1) or (S_ischiensis_contig42_12794_1)

1114. ETF-QO (RXN66-550)
   a ubiquinone + a reduced electron-transfer flavoprotein → a ubiquinol + an oxidized electron-transfer flavoprotein + H+  (cytosol)
   Genes: (S_ischiensis_contig11_1980_1 and S_ischiensis_contig4_12264_1) or (S_ischiensis_contig12_2748_1) or (S_ischiensis_contig3_9177_1 and S_ischiensis_contig3_9174_1 and S_ischiensis_contig3_9173_1) or (S_ischiensis_contig11_1979_1 and S_ischiensis_contig11_1980_1 and S_ischiensis_contig4_12264_1 and S_ischiensis_contig4_12263_1) or (S_ischiensis_contig4_12264_1) or (S_ischiensis_contig4_12263_1) or (S_ischiensis_contig23_7051_1)

1115. RXN1G01-39
   8-phenyloctanoyl-CoA + an oxidized electron-transfer flavoprotein + H+ → (2E)-phenyloct-2-enoyl-CoA + a reduced electron-transfer flavoprotein  (cytosol)
   Genes: S_ischiensis_contig45_13226_1

1116. 2.7.10.1-RXN
   ATP + a [protein]-L-tyrosine → ADP + a [protein]-L-tyrosine phosphate + H+  (cytosol)
   Genes: (S_ischiensis_contig4_12103_1) or (S_ischiensis_contig3_8921_1) or (S_ischiensis_contig31_10067_1) or (S_ischiensis_contig5_14310_1) or (S_ischiensis_contig49_13934_1) or (S_ischiensis_contig38_11478_1) or (S_ischiensis_contig1_815_1) or (S_ischiensis_contig5_14311_1) or (S_ischiensis_contig39_11708_1) or (S_ischiensis_contig66_17463_1) or (S_ischiensis_contig1_977_1) or (S_ischiensis_contig21_6286_1) or (S_ischiensis_contig50_14628_1) or (S_ischiensis_contig13_3010_1 and S_ischiensis_contig13_3009_1) or (S_ischiensis_contig85_20175_1) or (S_ischiensis_contig36_10987_1) or (S_ischiensis_contig3_9295_1) or (S_ischiensis_contig5_14283_1) or (S_ischiensis_contig9_20418_1) or (S_ischiensis_contig13_3009_1) or (S_ischiensis_contig21_6471_1) or (S_ischiensis_contig11_2365_1) or (S_ischiensis_contig14_3336_1) or (S_ischiensis_contig59_16061_1) or (S_ischiensis_contig1_716_1) or (S_ischiensis_contig43_12963_1) or (S_ischiensis_contig14_3248_1 and S_ischiensis_contig10_1455_1) or (S_ischiensis_contig1_356_1) or (S_ischiensis_contig1_997_1) or (S_ischiensis_contig18_4809_1) or (S_ischiensis_contig58_15998_1 and S_ischiensis_contig23_7196_1 and S_ischiensis_contig42_12654_1 and S_ischiensis_contig7_18206_1) or (S_ischiensis_contig41_12635_1) or (S_ischiensis_contig11_2333_1) or (S_ischiensis_contig8_19634_1) or (S_ischiensis_contig27_8420_1) or (S_ischiensis_contig20_5959_1) or (S_ischiensis_contig83_19998_1) or (S_ischiensis_contig66_17441_1) or (S_ischiensis_contig13_3010_1) or (S_ischiensis_contig86_20212_1 and S_ischiensis_contig86_20211_1) or (S_ischiensis_contig35_10795_1) or (S_ischiensis_contig7_18149_1) or (S_ischiensis_contig63_17146_1) or (S_ischiensis_contig77_19023_1) or (S_ischiensis_contig69_17849_1) or (S_ischiensis_contig95_21063_1) or (S_ischiensis_contig62_17026_1) or (S_ischiensis_contig77_19022_1) or (S_ischiensis_contig59_16061_1 and S_ischiensis_contig35_10795_1 and S_ischiensis_contig40_12458_1) or (S_ischiensis_contig40_12311_1) or (S_ischiensis_contig6_16527_1) or (S_ischiensis_contig43_13010_1) or (S_ischiensis_contig92_20952_1) or (S_ischiensis_contig40_12310_1) or (S_ischiensis_contig2_5782_1) or (S_ischiensis_contig1_996_1) or (S_ischiensis_contig20_6005_1 and S_ischiensis_contig1_1207_1 and S_ischiensis_contig1_116_1) or (S_ischiensis_contig14_3406_1) or (S_ischiensis_contig27_8233_1) or (S_ischiensis_contig49_13996_1) or (S_ischiensis_contig27_8359_1) or (S_ischiensis_contig38_11451_1 and S_ischiensis_contig38_11453_1) or (S_ischiensis_contig24_7633_1) or (S_ischiensis_contig1_817_1) or (S_ischiensis_contig8_19434_1) or (S_ischiensis_contig46_13533_1 and S_ischiensis_contig37_11384_1) or (S_ischiensis_contig3_8922_1) or (S_ischiensis_contig36_10986_1)

1117. PPT-phosphatase (PROTEIN-TYROSINE-PHOSPHATASE-RXN)
   a [protein]-L-tyrosine phosphate + H2O → phosphate + a [protein]-L-tyrosine  (cytosol)
   Genes: (S_ischiensis_contig79_19165_1) or (S_ischiensis_contig12_2556_1) or (S_ischiensis_contig13_3125_1) or (S_ischiensis_contig38_11644_1) or (S_ischiensis_contig11_2048_1) or (S_ischiensis_contig32_10199_1) or (S_ischiensis_contig17_4310_1) or (S_ischiensis_contig53_15118_1) or (S_ischiensis_contig6_16719_1) or (S_ischiensis_contig14_3336_1) or (S_ischiensis_contig8_19359_1) or (S_ischiensis_contig8_19578_1) or (S_ischiensis_contig7_17993_1) or (S_ischiensis_contig6_16697_1) or (S_ischiensis_contig54_15214_1) or (S_ischiensis_contig3_9180_1) or (S_ischiensis_contig24_7397_1) or (S_ischiensis_contig3_9094_1) or (S_ischiensis_contig51_14806_1) or (S_ischiensis_contig27_8212_1) or (S_ischiensis_contig22_6845_1 and S_ischiensis_contig3_9114_1) or (S_ischiensis_contig17_4514_1) or (S_ischiensis_contig7_18200_1) or (S_ischiensis_contig53_15177_1) or (S_ischiensis_contig2_5616_1) or (S_ischiensis_contig77_19026_1) or (S_ischiensis_contig3_9120_1) or (S_ischiensis_contig31_10020_1 and S_ischiensis_contig18_4724_1) or (S_ischiensis_contig21_6431_1) or (S_ischiensis_contig57_15797_1) or (S_ischiensis_contig11_1958_1) or (S_ischiensis_contig77_19025_1 and S_ischiensis_contig77_19026_1) or (S_ischiensis_contig46_13394_1) or (S_ischiensis_contig85_20168_1) or (S_ischiensis_contig33_10291_1) or (S_ischiensis_contig6_16728_1) or (S_ischiensis_contig9_20716_1) or (S_ischiensis_contig20_6187_1) or (S_ischiensis_contig24_7444_1) or (S_ischiensis_contig65_17330_1) or (S_ischiensis_contig65_17407_1) or (S_ischiensis_contig5_14376_1) or (S_ischiensis_contig43_12918_1) or (S_ischiensis_contig6_16722_1) or (S_ischiensis_contig16_4075_1) or (S_ischiensis_contig56_15491_1) or (S_ischiensis_contig39_11749_1) or (S_ischiensis_contig31_9986_1) or (S_ischiensis_contig51_14807_1) or (S_ischiensis_contig48_13804_1 and S_ischiensis_contig42_12758_1 and S_ischiensis_contig93_20980_1 and S_ischiensis_contig70_18470_1) or (S_ischiensis_contig59_16088_1) or (S_ischiensis_contig1_207_1) or (S_ischiensis_contig79_19168_1) or (S_ischiensis_contig1_451_1) or (S_ischiensis_contig1_936_1) or (S_ischiensis_contig34_10720_1) or (S_ischiensis_contig8_19391_1) or (S_ischiensis_contig19_5156_1) or (S_ischiensis_contig53_15176_1)

1118. RXN-16454
   a [protein]-L-tyrosine + 2 dioxygen → topaquinone + hydrogen peroxide + H+  (cytosol)

1119. ATP:[pyruvate dehydrogenase (acetyl-transferring)] phosphotransferase (2.7.11.2-RXN)
   ATP + a [pyruvate dehydrogenase E1 α subunit]-L-serine → ADP + a [pyruvate dehydrogenase E1 α subunit]-L-serine phosphate + H+  (cytosol)
   Genes: (S_ischiensis_contig15_3472_1) or (S_ischiensis_contig69_17849_1) or (S_ischiensis_contig26_8072_1) or (S_ischiensis_contig46_13400_1) or (S_ischiensis_contig11_2364_1) or (S_ischiensis_contig57_15710_1)

1120. [pyruvate dehydrogenase (acetyl-transferring)]-phosphatase (3.1.3.43-RXN)
   a [pyruvate dehydrogenase E1 α subunit]-L-serine phosphate + H2O → a [pyruvate dehydrogenase E1 α subunit]-L-serine + phosphate  (cytosol)
   Genes: (S_ischiensis_contig2_5725_1) or (S_ischiensis_contig2_5513_1) or (S_ischiensis_contig2_5514_1)

1121. bioB (2.8.1.6-RXN)
   2 S-adenosyl-L-methionine + a sulfurated + dethiobiotin + 2 a reduced [2Fe-2S] ferredoxin → an unsulfurated + biotin + 2 5'-deoxyadenosine + 2 an oxidized [2Fe-2S] ferredoxin + 2 L-methionine  (cytosol)
   Genes: S_ischiensis_contig54_15202_1

1122. ferredoxin-NAD+ reductase (FERREDOXIN--NAD+-REDUCTASE-RXN)
   2 an oxidized [2Fe-2S] ferredoxin + NADH → 2 a reduced [2Fe-2S] ferredoxin + NAD+ + H+  (cytosol)
   Genes: (S_ischiensis_contig23_7026_1) or (S_ischiensis_contig3_9143_1)

1123. 23S rRNA (adenine2503-C2)-methyltransferase (RXN-11586)
   2 S-adenosyl-L-methionine + adenine2503 in 23S rRNA + 2 a reduced [2Fe-2S] ferredoxin → 5'-deoxyadenosine + S-adenosyl-L-homocysteine + L-methionine + a 2-methyladenine2503 in 23S rRNA + 2 an oxidized [2Fe-2S] ferredoxin  (cytosol)
   Genes: (S_ischiensis_contig9_20617_1) or (S_ischiensis_contig33_10375_1) or (S_ischiensis_contig48_13836_1) or (S_ischiensis_contig9_20616_1 and S_ischiensis_contig9_20617_1) or (S_ischiensis_contig33_10376_1) or (S_ischiensis_contig15_3906_1) or (S_ischiensis_contig121_2804_1)

1124. 3.1.11.2-RXN
   a [DNA]-3'-hydroxyl + H2O → a [DNA]-3'-hydroxyl + a 2'-deoxyribonucleoside 5'-monophosphate  (cytosol)
   Genes: (S_ischiensis_contig52_15004_1) or (S_ischiensis_contig6_16467_1) or (S_ischiensis_contig46_13480_1) or (S_ischiensis_contig17_4358_1) or (S_ischiensis_contig92_20941_1) or (S_ischiensis_contig52_15005_1) or (S_ischiensis_contig52_15005_1 and S_ischiensis_contig52_15004_1) or (S_ischiensis_contig92_20943_1) or (S_ischiensis_contig27_8218_1) or (S_ischiensis_contig92_20942_1)

1125. oligonucleotidase (3.1.13.3-RXN)
   a double-stranded oligonucleotide + H2O → a nucleoside 5'-monophosphate  (cytosol)
   Genes: S_ischiensis_contig31_10011_1

1126. 3-hydroxy 3-methylglutaryl coenzymeA reductase phosphatase (3.1.3.16-RXN)
   a [protein] (L-serine/L-threonine) phosphate + H2O → a [protein]-(L-serine/L-threonine) + phosphate  (cytosol)
   Genes: (S_ischiensis_contig2_5725_1) or (S_ischiensis_contig15_3811_1) or (S_ischiensis_contig6_16728_1) or (S_ischiensis_contig58_15932_1) or (S_ischiensis_contig27_8344_1) or (S_ischiensis_contig1_898_1 and S_ischiensis_contig1_899_1) or (S_ischiensis_contig31_9966_1) or (S_ischiensis_contig48_13804_1 and S_ischiensis_contig42_12758_1 and S_ischiensis_contig93_20980_1 and S_ischiensis_contig70_18470_1) or (S_ischiensis_contig2_5258_1) or (S_ischiensis_contig2_5513_1) or (S_ischiensis_contig58_16001_1 and S_ischiensis_contig5_14510_1) or (S_ischiensis_contig75_18880_1) or (S_ischiensis_contig17_4280_1) or (S_ischiensis_contig41_12529_1) or (S_ischiensis_contig35_10930_1) or (S_ischiensis_contig57_15762_1) or (S_ischiensis_contig84_20082_1) or (S_ischiensis_contig7_18027_1 and S_ischiensis_contig74_18799_1 and S_ischiensis_contig48_13867_1 and S_ischiensis_contig28_8640_1 and S_ischiensis_contig5_14347_1 and S_ischiensis_contig48_13773_1 and S_ischiensis_contig17_4419_1 and S_ischiensis_contig59_16095_1) or (S_ischiensis_contig7_17993_1) or (S_ischiensis_contig14_3336_1) or (S_ischiensis_contig30_9688_1) or (S_ischiensis_contig24_7630_1) or (S_ischiensis_contig22_6845_1 and S_ischiensis_contig3_9114_1) or (S_ischiensis_contig27_8212_1) or (S_ischiensis_contig37_11334_1) or (S_ischiensis_contig43_12970_1) or (S_ischiensis_contig65_17369_1) or (S_ischiensis_contig75_18879_1) or (S_ischiensis_contig5_14338_1) or (S_ischiensis_contig79_19165_1) or (S_ischiensis_contig20_6062_1) or (S_ischiensis_contig67_17639_1) or (S_ischiensis_contig11_2048_1) or (S_ischiensis_contig43_12981_1) or (S_ischiensis_contig56_15496_1) or (S_ischiensis_contig1_899_1) or (S_ischiensis_contig7_17977_1) or (S_ischiensis_contig1_441_1) or (S_ischiensis_contig3_9180_1) or (S_ischiensis_contig85_20133_1) or (S_ischiensis_contig32_10199_1) or (S_ischiensis_contig51_14806_1) or (S_ischiensis_contig3_9280_1) or (S_ischiensis_contig20_6061_1) or (S_ischiensis_contig24_7397_1) or (S_ischiensis_contig9_20630_1) or (S_ischiensis_contig35_10810_1) or (S_ischiensis_contig51_14819_1) or (S_ischiensis_contig6_16284_1) or (S_ischiensis_contig12_2556_1) or (S_ischiensis_contig46_13580_1) or (S_ischiensis_contig59_16158_1) or (S_ischiensis_contig33_10277_1) or (S_ischiensis_contig8_19578_1) or (S_ischiensis_contig6_16697_1) or (S_ischiensis_contig1_470_1) or (S_ischiensis_contig31_9973_1) or (S_ischiensis_contig10_1525_1) or (S_ischiensis_contig18_4748_1) or (S_ischiensis_contig49_13989_1) or (S_ischiensis_contig17_4310_1) or (S_ischiensis_contig77_19002_1) or (S_ischiensis_contig24_7387_1) or (S_ischiensis_contig23_7187_1) or (S_ischiensis_contig17_4462_1) or (S_ischiensis_contig7_18200_1) or (S_ischiensis_contig59_16058_1) or (S_ischiensis_contig5_14283_1) or (S_ischiensis_contig21_6431_1) or (S_ischiensis_contig54_15214_1) or (S_ischiensis_contig57_15797_1) or (S_ischiensis_contig1_898_1) or (S_ischiensis_contig1_247_1) or (S_ischiensis_contig8_19231_1) or (S_ischiensis_contig18_4762_1) or (S_ischiensis_contig3_9120_1) or (S_ischiensis_contig6_16346_1) or (S_ischiensis_contig69_17817_1) or (S_ischiensis_contig46_13467_1 and S_ischiensis_contig78_19141_1) or (S_ischiensis_contig31_10020_1 and S_ischiensis_contig18_4724_1) or (S_ischiensis_contig65_17381_1) or (S_ischiensis_contig7_17975_1) or (S_ischiensis_contig24_7386_1) or (S_ischiensis_contig41_12531_1) or (S_ischiensis_contig30_9690_1) or (S_ischiensis_contig12_2745_1) or (S_ischiensis_contig37_11333_1) or (S_ischiensis_contig1_207_1) or (S_ischiensis_contig5_14376_1) or (S_ischiensis_contig43_12918_1) or (S_ischiensis_contig49_13958_1) or (S_ischiensis_contig6_16722_1) or (S_ischiensis_contig24_7444_1) or (S_ischiensis_contig38_11644_1) or (S_ischiensis_contig36_11181_1) or (S_ischiensis_contig16_4075_1) or (S_ischiensis_contig24_7594_1) or (S_ischiensis_contig9_20716_1) or (S_ischiensis_contig65_17407_1) or (S_ischiensis_contig11_2131_1 and S_ischiensis_contig51_14801_1 and S_ischiensis_contig62_17114_1) or (S_ischiensis_contig54_15204_1) or (S_ischiensis_contig9_20605_1) or (S_ischiensis_contig56_15491_1) or (S_ischiensis_contig39_11749_1) or (S_ischiensis_contig65_17330_1) or (S_ischiensis_contig4_11991_1) or (S_ischiensis_contig20_6187_1) or (S_ischiensis_contig39_11696_1) or (S_ischiensis_contig20_5972_1) or (S_ischiensis_contig15_3611_1) or (S_ischiensis_contig40_12448_1) or (S_ischiensis_contig33_10490_1) or (S_ischiensis_contig27_8359_1) or (S_ischiensis_contig51_14807_1) or (S_ischiensis_contig3_8957_1 and S_ischiensis_contig3_9281_1) or (S_ischiensis_contig24_7386_1 and S_ischiensis_contig24_7387_1) or (S_ischiensis_contig52_14975_1 and S_ischiensis_contig52_14976_1) or (S_ischiensis_contig32_10235_1) or (S_ischiensis_contig35_10880_1 and S_ischiensis_contig11_2194_1 and S_ischiensis_contig16_4095_1 and S_ischiensis_contig6_16346_1 and S_ischiensis_contig46_13467_1 and S_ischiensis_contig78_19141_1) or (S_ischiensis_contig3_8957_1 and S_ischiensis_contig3_9280_1 and S_ischiensis_contig3_8958_1 and S_ischiensis_contig3_9281_1) or (S_ischiensis_contig53_15118_1) or (S_ischiensis_contig6_16719_1) or (S_ischiensis_contig59_16088_1) or (S_ischiensis_contig1_451_1) or (S_ischiensis_contig19_4987_1) or (S_ischiensis_contig1_203_1) or (S_ischiensis_contig79_19168_1) or (S_ischiensis_contig13_3125_1) or (S_ischiensis_contig1_936_1) or (S_ischiensis_contig32_10190_1) or (S_ischiensis_contig27_8311_1) or (S_ischiensis_contig11_1958_1) or (S_ischiensis_contig15_3593_1)

1127. 2.7.11.13-RXN (PROTEIN-KINASE-RXN)
   ATP + a [protein]-(L-serine/L-threonine) → ADP + a [protein] (L-serine/L-threonine) phosphate + H+  (cytosol)
   Genes: (S_ischiensis_contig21_6289_1 and S_ischiensis_contig21_6288_1) or (S_ischiensis_contig44_13155_1) or (S_ischiensis_contig83_20007_1 and S_ischiensis_contig3_8929_1) or (S_ischiensis_contig12_2689_1) or (S_ischiensis_contig5_14076_1) or (S_ischiensis_contig40_12463_1) or (S_ischiensis_contig20_5959_1) or (S_ischiensis_contig9_20695_1) or (S_ischiensis_contig46_13548_1 and S_ischiensis_contig1_1025_1 and S_ischiensis_contig2_5830_1 and S_ischiensis_contig91_20915_1 and S_ischiensis_contig5_14462_1) or (S_ischiensis_contig17_4484_1) or (S_ischiensis_contig25_7781_1 and S_ischiensis_contig25_7782_1) or (S_ischiensis_contig86_20212_1 and S_ischiensis_contig86_20211_1) or (S_ischiensis_contig2_5497_1 and S_ischiensis_contig11_2370_1) or (S_ischiensis_contig1_356_1) or (S_ischiensis_contig66_17441_1) or (S_ischiensis_contig1_774_1) or (S_ischiensis_contig29_8783_1) or (S_ischiensis_contig27_8233_1 and S_ischiensis_contig7_18206_1 and S_ischiensis_contig42_12654_1 and S_ischiensis_contig2_5782_1 and S_ischiensis_contig58_15998_1 and S_ischiensis_contig23_7196_1 and S_ischiensis_contig43_12977_1)

1128. 3.1.4.1-RXN
   a double-stranded oligonucleotide + H2O → a double-stranded oligonucleotide + a nucleoside 5'-monophosphate  (cytosol)
   Genes: (S_ischiensis_contig17_4358_1) or (S_ischiensis_contig23_7060_1) or (S_ischiensis_contig6_16467_1) or (S_ischiensis_contig2_5532_1) or (S_ischiensis_contig23_7171_1) or (S_ischiensis_contig23_7172_1) or (S_ischiensis_contig25_7731_1) or (S_ischiensis_contig44_13188_1) or (S_ischiensis_contig7_18201_1) or (S_ischiensis_contig5_14181_1 and S_ischiensis_contig5_14180_1) or (S_ischiensis_contig38_11584_1 and S_ischiensis_contig38_11585_1)

1129. poly(ADP-ribose) glycohydrolase (3.2.1.143-RXN)
   a poly(ADP-D-ribose) + H2O → a poly(ADP-D-ribose) + ADP-D-ribose  (cytosol)
   Genes: S_ischiensis_contig19_5008_1

1130. 3.2.1.39-RXN
   a 1,3-β-D-glucan + H2O → a 1,3-β-D-glucan + D-glucopyranose  (cytosol)
   Genes: (S_ischiensis_contig51_14759_1 and S_ischiensis_contig51_14758_1) or (S_ischiensis_contig1_544_1)

1131. 3.2.1.58-RXN
   a 1,3-β-D-glucan + H2O → a 1,3-β-D-glucan + α-D-glucopyranose  (cytosol)
   Genes: (S_ischiensis_contig54_15264_1) or (S_ischiensis_contig56_15629_1) or (S_ischiensis_contig3_9491_1) or (S_ischiensis_contig1_572_1)

1132. 3.2.1.59-RXN
   a 1,3-α-D-glucan + H2O → a 1,3-α-D-glucan + D-glucopyranose  (cytosol)
   Genes: (S_ischiensis_contig47_13662_1 and S_ischiensis_contig14_3180_1 and S_ischiensis_contig39_11759_1 and S_ischiensis_contig14_3401_1 and S_ischiensis_contig14_3400_1) or (S_ischiensis_contig46_13519_1)

1133. 3.2.1.84-RXN
   a 1,3-α-D-glucan + H2O → a 1,3-α-D-glucan + D-glucopyranose  (cytosol)
   Genes: (S_ischiensis_contig12_2651_1 and S_ischiensis_contig6_16672_1 and S_ischiensis_contig6_16670_1) or (S_ischiensis_contig102_1748_1) or (S_ischiensis_contig6_16672_1 and S_ischiensis_contig6_16670_1) or (S_ischiensis_contig7_17941_1 and S_ischiensis_contig2_5522_1)

1134. ALPHA-13-GLUCAN-SYNTHASE-RXN
   UDP-α-D-glucose + a 1,3-α-D-glucan → a 1,3-α-D-glucan + UDP  (cytosol)
   Genes: (S_ischiensis_contig14_3258_1) or (S_ischiensis_contig61_16979_1)

1135. ATP phosphohydrolase (protein-secreting) (3.6.4.1-RXN)
   a myosin-actin complex + ATP + H2O → a myosin-actin complex + ADP + phosphate + H+  (cytosol)
   Genes: (S_ischiensis_contig4_11895_1) or (S_ischiensis_contig9_20837_1) or (S_ischiensis_contig1_823_1) or (S_ischiensis_contig51_14867_1) or (S_ischiensis_contig10_1648_1) or (S_ischiensis_contig11_2043_1 and S_ischiensis_contig11_2042_1) or (S_ischiensis_contig4_11896_1) or (S_ischiensis_contig60_16860_1) or (S_ischiensis_contig48_13786_1) or (S_ischiensis_contig46_13547_1) or (S_ischiensis_contig40_12351_1) or (S_ischiensis_contig11_2043_1) or (S_ischiensis_contig29_8685_1) or (S_ischiensis_contig11_2041_1) or (S_ischiensis_contig40_12351_1 and S_ischiensis_contig10_1648_1 and S_ischiensis_contig42_12827_1)

1136. plus-end-directed microtubule motor (3.6.4.4-RXN)
   a kinesin-microtubules complex + ATP + H2O → a kinesin-microtubules complex + ADP + phosphate + H+  (cytosol)
   Genes: (S_ischiensis_contig76_18959_1) or (S_ischiensis_contig6_16348_1) or (S_ischiensis_contig39_11668_1) or (S_ischiensis_contig1_970_1) or (S_ischiensis_contig10_1555_1) or (S_ischiensis_contig49_13941_1) or (S_ischiensis_contig26_8077_1) or (S_ischiensis_contig67_17641_1) or (S_ischiensis_contig34_10756_1) or (S_ischiensis_contig11_1960_1) or (S_ischiensis_contig22_6865_1) or (S_ischiensis_contig46_13499_1) or (S_ischiensis_contig3_9618_1) or (S_ischiensis_contig39_11670_1) or (S_ischiensis_contig57_15723_1 and S_ischiensis_contig26_8078_1) or (S_ischiensis_contig17_4403_1) or (S_ischiensis_contig41_12479_1) or (S_ischiensis_contig46_13499_1 and S_ischiensis_contig2_5291_1) or (S_ischiensis_contig6_16349_1) or (S_ischiensis_contig9_20479_1) or (S_ischiensis_contig3_9158_1) or (S_ischiensis_contig2_5292_1) or (S_ischiensis_contig58_16008_1) or (S_ischiensis_contig34_10755_1)

1137. minus-end-directed microtubule motor (3.6.4.5-RXN)
   a kinesin-microtubules complex + ATP + H2O → a kinesin-microtubules complex + ADP + phosphate + H+  (cytosol)
   Genes: (S_ischiensis_contig41_12593_1) or (S_ischiensis_contig17_4575_1) or (S_ischiensis_contig24_7555_1) or (S_ischiensis_contig17_4576_1) or (S_ischiensis_contig41_12595_1) or (S_ischiensis_contig83_19994_1) or (S_ischiensis_contig24_7556_1) or (S_ischiensis_contig14_3447_1) or (S_ischiensis_contig41_12594_1) or (S_ischiensis_contig17_4577_1) or (S_ischiensis_contig83_19995_1) or (S_ischiensis_contig67_17641_1) or (S_ischiensis_contig19_5021_1) or (S_ischiensis_contig2_5761_1 and S_ischiensis_contig83_19995_1 and S_ischiensis_contig21_6530_1 and S_ischiensis_contig41_12594_1) or (S_ischiensis_contig24_7566_1) or (S_ischiensis_contig77_19050_1) or (S_ischiensis_contig18_4600_1) or (S_ischiensis_contig2_5762_1) or (S_ischiensis_contig31_9923_1) or (S_ischiensis_contig19_5020_1) or (S_ischiensis_contig21_6528_1) or (S_ischiensis_contig8_19445_1) or (S_ischiensis_contig50_14571_1) or (S_ischiensis_contig8_19665_1) or (S_ischiensis_contig33_10524_1) or (S_ischiensis_contig21_6530_1) or (S_ischiensis_contig57_15723_1 and S_ischiensis_contig26_8078_1) or (S_ischiensis_contig14_3449_1) or (S_ischiensis_contig2_5764_1) or (S_ischiensis_contig31_9926_1) or (S_ischiensis_contig31_9924_1) or (S_ischiensis_contig49_13953_1) or (S_ischiensis_contig21_6527_1) or (S_ischiensis_contig2_5761_1)

1138. ATP phosphohydrolase (protein-secreting) (3.6.4.6-RXN)
   a membrane compartment + ATP + H2O → 2 a membrane compartment + ADP + phosphate + H+  (cytosol)
   Genes: (S_ischiensis_contig23_6931_1) or (S_ischiensis_contig22_6591_1) or (S_ischiensis_contig9_20750_1) or (S_ischiensis_contig38_11635_1) or (S_ischiensis_contig9_20749_1) or (S_ischiensis_contig9_20749_1 and S_ischiensis_contig9_20750_1) or (S_ischiensis_contig40_12325_1) or (S_ischiensis_contig22_6591_1 and S_ischiensis_contig11_2220_1 and S_ischiensis_contig40_12325_1) or (S_ischiensis_contig23_6932_1)

1139. (1->4)-alpha-D-galacturonan lyase (4.2.2.2-RXN)
   a homogalacturonan → a homogalacturonan + an unsaturated pectate oligosaccharide  (cytosol)
   Genes: S_ischiensis_contig16_4083_1

1140. CHER-RXN
   S-adenosyl-L-methionine + a [protein]-α-L-glutamate → S-adenosyl-L-homocysteine + a [protein]-L-glutamate-O5-methyl-ester  (cytosol)
   Genes: (S_ischiensis_contig24_7439_1) or (S_ischiensis_contig80_19840_1) or (S_ischiensis_contig92_20936_1 and S_ischiensis_contig48_13869_1 and S_ischiensis_contig48_13868_1)

1141. CheB methylesterase (MCPMETEST-RXN)
   H2O + a [protein]-L-glutamate-O5-methyl-ester → a [protein]-α-L-glutamate + methanol + H+  (cytosol)
   Genes: (S_ischiensis_contig92_20936_1 and S_ischiensis_contig48_13869_1 and S_ischiensis_contig48_13868_1) or (S_ischiensis_contig24_7439_1) or (S_ischiensis_contig80_19840_1)

1142. MALTODEXGLUCOSID-RXN
   a (1→4)-α-D-glucan + H2O → a (1→4)-α-D-glucan + D-glucopyranose  (cytosol)
   Genes: (S_ischiensis_contig44_13042_1) or (S_ischiensis_contig47_13608_1)

1143. RXN-1827
   a (1→4)-α-D-glucan + H2O → a (1→4)-α-D-glucan + β-maltose  (cytosol)
   Genes: (S_ischiensis_contig2_5491_1) or (S_ischiensis_contig20_5952_1) or (S_ischiensis_contig38_11536_1)

1144. (1->4)-alpha-D-glucan:(1->4)-alpha-D-glucan 6-alpha-D-[(1->4)-alpha-D-glucano]-transferase (RXN-7710)
   a (1→4)-α-D-glucan → starch  (cytosol)
   Genes: S_ischiensis_contig26_8161_1

1145. LCMT1 (RXN-12317)
   S-adenosyl-L-methionine + a [phosphatase 2A protein] C-terminal L-leucine → S-adenosyl-L-homocysteine + a [phosphatase 2A protein] C-terminal L-leucine methyl ester  (cytosol)
   Genes: (S_ischiensis_contig14_3446_1) or (S_ischiensis_contig19_5105_1) or (S_ischiensis_contig19_5105_1 and S_ischiensis_contig19_5104_1)

1146. PME-1 (RXN-12322)
   a [phosphatase 2A protein] C-terminal L-leucine methyl ester + H2O → a [phosphatase 2A protein] C-terminal L-leucine + methanol + H+  (cytosol)
   Genes: (S_ischiensis_contig58_15961_1) or (S_ischiensis_contig22_6644_1) or (S_ischiensis_contig58_15961_1 and S_ischiensis_contig58_15963_1) or (S_ischiensis_contig58_15963_1) or (S_ischiensis_contig35_10878_1) or (S_ischiensis_contig16_4075_1)

1147. menaquinol-cytochrome c reductase (RXN-14107)
   a menaquinol [cytosol] + 2 an oxidized c-type cytochrome [extracellular] → a menaquinone [cytosol] + 2 H+ [extracellular] + 2 a reduced c-type cytochrome [extracellular]
   Genes: (S_ischiensis_contig14_3273_1) or (S_ischiensis_contig6_16451_1) or (S_ischiensis_contig37_11243_1) or (S_ischiensis_contig31_9982_1) or (S_ischiensis_contig18_4621_1) or (S_ischiensis_contig122_2827_1) or (S_ischiensis_contig6_16636_1) or (S_ischiensis_contig18_4846_1)

1148. RXN-20991
   a menaquinone + NADH + H+ → a menaquinol + NAD+  (cytosol)
   Genes: (S_ischiensis_contig1_1140_1) or (S_ischiensis_contig20_6202_1) or (S_ischiensis_contig16_3998_1) or (S_ischiensis_contig24_7614_1)

1149. RXN0-6554
   (S)-dihydroorotate + a menaquinone → orotate + a menaquinol  (cytosol)
   Genes: (S_ischiensis_contig16_4166_1) or (S_ischiensis_contig48_13742_1)

1150. RXN0-5388 (RXN0-7123)
   NADH + a menaquinone + H+ → a menaquinol + NAD+  (cytosol)
   Genes: (S_ischiensis_contig20_6202_1) or (S_ischiensis_contig16_3998_1) or (S_ischiensis_contig24_7614_1) or (S_ischiensis_contig1_1140_1)

1151. RXN-16481
   palmitoleoyl-CoA + a [Wnt protein]-L-serine → CoA + a [Wnt protein]-O-palmitoleoyl-L-serine  (cytosol)
   Genes: S_ischiensis_contig3_9031_1

1152. RXN-16482
   a [Wnt protein]-O-palmitoleoyl-L-serine + H2O → a [Wnt protein]-L-serine + palmitoleate + H+  (cytosol)
   Genes: S_ischiensis_contig73_18688_1 and S_ischiensis_contig40_12387_1

1153. (1->4)-6-O-methyl-alpha-D-galacturonan lyase (RXN-19781)
   a methyl-esterified homogalacturonan → a methyl-esterified homogalacturonan + an oligosaccharide with 4-deoxy-6-O-methyl-α-D-galact-4-enuronate end  (cytosol)
   Genes: S_ischiensis_contig16_4083_1